# Ubiquitin mediated proteolysis - Helobdella robusta
KEGG pathway hro04120
Organism: Helobdella robusta (Eukaryotes > Animals > other Protostomes > Annelids)
The steps and any description are KEGG's general ones. This genome's genes are matched to them by orthology.
Class: Genetic Information Processing > Folding, sorting and degradation

Protein ubiquitination plays an important role in eukaryotic cellular processes. It mainly functions as a signal for 26S proteasome dependent protein degradation. The addition of ubiquitin to proteins being degraded is performed by a reaction cascade consisting of three enzymes, named E1 (ubiquitin activating enzyme), E2 (ubiquitin conjugating enzyme), and E3 (ubiquitin ligase). Each E3 has specificity to its substrate, or proteins to be targeted by ubiquitination. Many E3s are discovered in eukaryotes and they are classified into four types: HECT type, U-box type, single RING-finger type, and multi-subunit RING-finger type. Multi-subunit RING-finger E3s are exemplified by cullin-Rbx E3s and APC/C. They consist of a RING-finger-containing subunit (RBX1 or RBX2) that functions to bind E2s, a scaffold-like cullin molecule, adaptor proteins, and a target recognizing subunit that binds substrates.

Genes:
- HELRODRAFT_193870: hypothetical protein [K08770]
- HELRODRAFT_115575: hypothetical protein [K02977]
- HELRODRAFT_156323: hypothetical protein [K03178; EC 6.2.1.45]
- HELRODRAFT_97497: hypothetical protein [K03178; EC 6.2.1.45]
- HELRODRAFT_184875: hypothetical protein [K10684; EC 6.2.1.45]
- HELRODRAFT_71557: hypothetical protein [K10685; EC 6.2.1.45]
- HELRODRAFT_106596: hypothetical protein [K10686; EC 6.2.1.64]
- HELRODRAFT_103068: hypothetical protein [K10699; EC 6.2.1.45]
- HELRODRAFT_185973: hypothetical protein [K10573; EC 2.3.2.23]
- HELRODRAFT_186617: hypothetical protein [K10573; EC 2.3.2.23]
- HELRODRAFT_75560: hypothetical protein [K10573; EC 2.3.2.23]
- HELRODRAFT_156207: hypothetical protein [K06688; EC 2.3.2.23]
